# Phosphotransferase system (PTS) - Pseudoalteromonas marina
KEGG pathway pmaa02060
Organism: Pseudoalteromonas marina (Prokaryotes > Bacteria > other Gammaproteobacteria > Pseudoalteromonas)
Derived from the reference map by orthology, which does not show that the pathway is active here.
Class: Environmental Information Processing > Membrane transport

The phosphoenolpyruvate (PEP)-dependent phosphotransferase system (PTS) is a major mechanism used by bacteria for uptake of carbohydrates, particularly hexoses, hexitols, and disaccharides, where the source of energy is from PEP. The PTS consists of two general components, enzyme I (EI) and histidine phosphocarrier protein (HPr), and of membrane-bound sugar specific permeases (enzymes II). Each enzyme II (EII) complex consists of one or two hydrophobic integral membrane domains (domains C and D) and two hydrophilic domains (domains A and B). EII complexes may exist as distinct proteins or as a single multidomain protein. The PTS catalyzes the uptake of carbohydrates and their conversion into their respective phosphoesters during transport. There are four successive phosphoryl transfers in the PTS. Initial autophosphorylation of EI, using PEP as a substrate, is followed by transfer of the phosphoryl group from EI to HPr. EIIA catalyzes the self-phosphoryl transfer from HPr after which the phosphoryl group is transferred to histidine or cysteine residues of EIIB. The sugar is transported through the membrane-bound EIIC and is phosphorylated by the appropriate sugar-specific EIIB.

## Interactions and regulation (reference wiring, genes placed by orthology)
D-Glucose is linked to CPA52_07175 [crr] (relation type not given).
CPA52_07175 [crr] is linked to D-Glucose 6-phosphate (relation type not given).
Maltose/D-Glucose is linked to CPA52_07175 [crr] (relation type not given).
CPA52_07175 [crr] is linked to Maltose 6'-phosphate/D-Glucose 6-phosphate (relation type not given).
CPA52_11975 [ptsP] activates CPA52_13550 [ptsO] by phosphorylation.
CPA52_13550 [ptsO] activates ptsN by phosphorylation.
Arbutin/Salicin/Cellobiose is linked to CPA52_07175 [crr] (relation type not given).
CPA52_07175 [crr] is linked to Arbutin 6-phosphate/Salicin 6-phosphate/6-Phospho-beta-D-glucosyl-(1,4)-D-glucose (relation type not given).
Nitrogen is linked to ptsN (relation type not given).
alpha,alpha-Trehalose is linked to CPA52_07175 [crr] (relation type not given).
CPA52_07175 [crr] is linked to alpha,alpha'-Trehalose 6-phosphate (relation type not given).
N-Acetylmuramate is linked to CPA52_07175 [crr] (relation type not given).
CPA52_07175 [crr] is linked to N-Acetylmuramic acid 6-phosphate (relation type not given).

## Genes
CPA52_07175: PTS sugar transporter [K02777; EC 2.7.1.-]
CPA52_11975: phosphoenolpyruvate-protein phosphotransferase PtsP [K08484; EC 2.7.3.9]
CPA52_13550: HPr family phosphocarrier protein [K08485]
ptsN (CPA52_13540): PTS IIA-like nitrogen-regulatory protein PtsN [K02806; EC 2.7.1.-]
